Organism: Pseudomonas pohangensis. Proteins placed by automatic annotation (unreviewed entries).

Other members. Genes: SAMN05216296_2850 (A0A1H2H9D9)

Pathway: glycosylphosphatidylinositol-anchor biosynthesis (glycolipid biosynthesis) in Pseudomonas pohangensis.
